Organism: Gordonia desulfuricans. Proteins placed by automatic annotation (unreviewed entries).

Sub-pathway: (S)-ureidoglycolate from allantoate (aminidohydrolase route)
Step 1 of 1: allantoicase (EC 3.5.3.4). Genes: alc (GYA93_00840, A0A7K3LIT1)
  allantoate + H2O = (S)-ureidoglycolate + urea [RHEA:11016]

Pathway: (S)-allantoin degradation (nitrogen metabolism) in Gordonia desulfuricans.
